Protein biosynthesis > organelle machinery > mitochondrial ribosome > large ribosomal subunit proteome > component mtRPL22
Gossypium hirsutum, MapMan bin assignment (PLAZA 5.0)

Identifier: 17.7.1.1.21
Parent bin: Protein biosynthesis > organelle machinery > mitochondrial ribosome > large ribosomal subunit proteome

Genes assigned to this bin (3):
- Gohir.A01G200200
- Gohir.A09G132800
- Gohir.D01G190300
